Organism: Brassica rapa
Source: MapMan bin assignment (PLAZA 5.0)

Subgroup 1 (10):
BraA02t07300Z, BraA03t09387Z, BraA03t09388Z, BraA03t11959Z, BraA03t11961Z, BraA09t37277Z, BraA09t37278Z, BraA09t40125Z, BraA10t42805Z, BraSC37t46131Z

Subgroup 2 (27):
BraA01t03947Z, BraA02t06543Z, BraA02t06704Z, BraA02t07811Z, BraA02t08054Z, BraA03t13047Z, BraA03t13048Z, BraA03t13049Z, BraA05t20720Z, BraA06t23330Z, BraA06t23685Z, BraA06t27061Z, BraA07t28817Z, BraA07t28821Z, BraA07t28824Z, BraA07t28825Z, BraA07t28826Z, BraA07t28830Z, BraA07t28838Z, BraA07t29679Z, BraA08t32063Z, BraA08t32065Z, BraA08t34444Z, BraA08t34447Z, BraA09t37636Z,
BraA09t39189Z, BraA09t39190Z

MapMan bin: Protein modification > phosphorylation > TKL protein kinase superfamily > LRR-VIII protein kinase families
Identifier: 18.4.1.8
Parent bin: Protein modification > phosphorylation > TKL protein kinase superfamily
Child terms with annotated genes: Protein modification > phosphorylation > TKL protein kinase superfamily > LRR-VIII protein kinase families > protein kinase (LRR-VIII-1) (10); Protein modification > phosphorylation > TKL protein kinase superfamily > LRR-VIII protein kinase families > protein kinase (LRR-VIII-2) (27)
